Fatty acid beta-oxidation in Legionella rubrilucens

Class: Lipid metabolism. Proteins placed by automatic annotation (unreviewed entries).

Member: long-chain-acyl-CoA dehydrogenase (EC 1.3.8.8); medium-chain acyl-CoA dehydrogenase (EC 1.3.8.7). Genes: Lrub_2521 (A0A0W0XM98), fadE (Lrub_0243, A0A0W0Y0W4)
  a long-chain 2,3-saturated fatty acyl-CoA + oxidized [electron-transfer flavoprotein] + H(+) = a long-chain (2E)-enoyl-CoA + reduced [electron-transfer flavoprotein] [RHEA:17721]
  a medium-chain 2,3-saturated fatty acyl-CoA + oxidized [electron-transfer flavoprotein] + H(+) = a medium-chain (2E)-enoyl-CoA + reduced [electron-transfer flavoprotein] [RHEA:14477]
Member: 3-hydroxyacyl-CoA dehydrogenase (EC 1.1.1.35). Genes: yfcX (Lrub_0623, A0A0W0XYY9), fadB (Lrub_0019, A0A0W0Y778)
  a (3S)-3-hydroxyacyl-CoA + NAD(+) = a 3-oxoacyl-CoA + NADH + H(+) [RHEA:22432]
